Nucleotide excision repair - Myxococcus stipitatus
KEGG pathway msd03420
Organism: Myxococcus stipitatus (Prokaryotes > Bacteria > Myxococcota > Myxococcus)
Derived from the reference map by orthology, which does not show that the pathway is active here.
Only part of this genome's gene assignments is listed here.
Class: Genetic Information Processing > Replication and repair

Genes
MYSTI_06230: DNA ligase [K01972; EC 6.5.1.2]
MYSTI_03580: DNA polymerase I [K02335; EC 2.7.7.7]
MYSTI_01644: ATP-dependent DNA helicase PcrA [K03657; EC 5.6.2.4]
MYSTI_02280: ATP-dependent DNA helicase [K03657; EC 5.6.2.4]
MYSTI_04334: ATP-dependent DNA helicase RecQ [K03657; EC 5.6.2.4]
MYSTI_04501: ATP-dependent DNA helicase UvrD [K03657; EC 5.6.2.4]
MYSTI_06054: putative helicase [K03657; EC 5.6.2.4]
MYSTI_02779: UvrABC system protein A [K03701]
MYSTI_02998: excinuclease ABC subunit A [K03701]
MYSTI_06033: UvrABC system protein A [K03701]
MYSTI_03024: excinuclease ABC subunit B [K03702]
MYSTI_03025: excinuclease ABC subunit C [K03703]
MYSTI_06739: GIY-YIG catalytic domain-containing protein [K03703]
MYSTI_01066: transcription-repair coupling factor [K03723; EC 5.6.2.4]
